A KEGG organism pathway
Organism: Corynebacterium tuberculostearicum (Prokaryotes > Bacteria > Actinomycetota > Corynebacterium)
Genes are placed on KEGG's reference pathway by orthology. The organism may not use every step.

Reactions:
3-Hydroxyanthranilate => Cinnavalininate. 2 3-Hydroxyanthranilate + 4 Oxygen <=> Cinnavalininate + 2 Superoxide + 2 Hydrogen peroxide + 2 H+ (R02670, EC 1.11.1.6). Catalysed by catalase: I6I74_06220.
(Indol-3-yl)acetamide => Indole-3-acetate. (Indol-3-yl)acetamide + H2O <=> Indole-3-acetate + Ammonia (R03096, EC 3.5.1.4). Catalysed by amidase: I6I74_04545.
2-Oxoadipate => Glutaryl-CoA. 2-Oxoadipate + CoA + NAD+ <=> Glutaryl-CoA + CO2 + NADH + H+ (R01933, EC 1.2.1.-). Catalysed by dihydrolipoyl dehydrogenase: lpdA (I6I74_06470).

This pathway is Tryptophan metabolism - Corynebacterium tuberculostearicum.
KEGG pathway ctub00380
Class: Metabolism > Amino acid metabolism
